Regulon: ORUFI02G32580 targets (part 2 of 2)
Species: Oryza rufipogon
Database: PlantRegMap
Method: promoter scan with the factor's binding motif, no further support

Genes with the motif in their promoter, continued:
ORUFI04G26510, ORUFI04G26570, ORUFI04G26830, ORUFI04G26970, ORUFI04G27120, ORUFI04G27170, ORUFI04G27330, ORUFI04G27500, ORUFI04G27630, ORUFI04G27700, ORUFI04G27870, ORUFI04G28030, ORUFI04G28460, ORUFI04G28770, ORUFI04G29070, ORUFI04G29140, ORUFI04G29460, ORUFI04G29660, ORUFI04G29870, ORUFI04G29930, ORUFI04G29970, ORUFI04G30410, ORUFI04G30510, ORUFI04G30770, ORUFI04G30860,
ORUFI04G30880, ORUFI04G31270, ORUFI04G31440, ORUFI04G31690, ORUFI04G31840, ORUFI04G32500, ORUFI04G32560, ORUFI05G00100, ORUFI05G00150, ORUFI05G00210, ORUFI05G00220, ORUFI05G00270, ORUFI05G00520, ORUFI05G00530, ORUFI05G00740, ORUFI05G00870, ORUFI05G00890, ORUFI05G00990, ORUFI05G01030, ORUFI05G01260, ORUFI05G01320, ORUFI05G01380, ORUFI05G01530, ORUFI05G01630, ORUFI05G01680,
ORUFI05G02090, ORUFI05G02280, ORUFI05G02300, ORUFI05G02360, ORUFI05G02370, ORUFI05G02680, ORUFI05G02710, ORUFI05G02880, ORUFI05G02900, ORUFI05G02940, ORUFI05G02950, ORUFI05G03130, ORUFI05G03260, ORUFI05G03920, ORUFI05G03930, ORUFI05G04060, ORUFI05G04090, ORUFI05G04290, ORUFI05G04600, ORUFI05G04780, ORUFI05G04900, ORUFI05G05050, ORUFI05G05120, ORUFI05G05390, ORUFI05G05550,
ORUFI05G05560, ORUFI05G05600, ORUFI05G05670, ORUFI05G05740, ORUFI05G05890, ORUFI05G06240, ORUFI05G07060, ORUFI05G07210, ORUFI05G07450, ORUFI05G07460, ORUFI05G07610, ORUFI05G07640, ORUFI05G07650, ORUFI05G07680, ORUFI05G07880, ORUFI05G08250, ORUFI05G08620, ORUFI05G08630, ORUFI05G08640, ORUFI05G08730, ORUFI05G08860, ORUFI05G08870, ORUFI05G09120, ORUFI05G09130, ORUFI05G09240,
ORUFI05G09260, ORUFI05G09360, ORUFI05G09500, ORUFI05G09530, ORUFI05G09610, ORUFI05G09650, ORUFI05G10160, ORUFI05G10250, ORUFI05G10330, ORUFI05G10400, ORUFI05G10440, ORUFI05G10640, ORUFI05G10650, ORUFI05G10670, ORUFI05G11000, ORUFI05G11170, ORUFI05G11310, ORUFI05G11380, ORUFI05G11490, ORUFI05G11740, ORUFI05G12070, ORUFI05G12160, ORUFI05G12260, ORUFI05G12310, ORUFI05G12390,
ORUFI05G12440, ORUFI05G12450, ORUFI05G13190, ORUFI05G13360, ORUFI05G13480, ORUFI05G13550, ORUFI05G14000, ORUFI05G14020, ORUFI05G14480, ORUFI05G14880, ORUFI05G14890, ORUFI05G15090, ORUFI05G15190, ORUFI05G15200, ORUFI05G15310, ORUFI05G15510, ORUFI05G15570, ORUFI05G15800, ORUFI05G15870, ORUFI05G15950, ORUFI05G16210, ORUFI05G16250, ORUFI05G16390, ORUFI05G16400, ORUFI05G16550,
ORUFI05G16690, ORUFI05G16760, ORUFI05G16840, ORUFI05G16920, ORUFI05G17050, ORUFI05G17070, ORUFI05G17290, ORUFI05G17420, ORUFI05G17630, ORUFI05G17760, ORUFI05G17780, ORUFI05G17930, ORUFI05G18010, ORUFI05G18080, ORUFI05G18160, ORUFI05G18170, ORUFI05G18210, ORUFI05G18320, ORUFI05G18570, ORUFI05G18800, ORUFI05G18830, ORUFI05G19060, ORUFI05G19880, ORUFI05G20130, ORUFI05G20340,
ORUFI05G20480, ORUFI05G20700, ORUFI05G20720, ORUFI05G20940, ORUFI05G20950, ORUFI05G21280, ORUFI05G21300, ORUFI05G21440, ORUFI05G21450, ORUFI05G21880, ORUFI05G21940, ORUFI05G22000, ORUFI05G22010, ORUFI05G22250, ORUFI05G22390, ORUFI05G22410, ORUFI05G22430, ORUFI05G22460, ORUFI05G23070, ORUFI05G23080, ORUFI05G23390, ORUFI05G23820, ORUFI05G23830, ORUFI05G24150, ORUFI05G24260,
ORUFI05G24270, ORUFI05G24290, ORUFI05G24350, ORUFI05G24380, ORUFI05G24550, ORUFI05G24830, ORUFI05G25020, ORUFI05G25120, ORUFI05G25350, ORUFI05G25470, ORUFI05G25580, ORUFI05G25750, ORUFI05G26050, ORUFI05G26060, ORUFI05G26110, ORUFI05G26140, ORUFI05G26150, ORUFI05G26230, ORUFI05G26250, ORUFI05G26350, ORUFI05G26570, ORUFI05G26670, ORUFI05G26700, ORUFI05G26810, ORUFI05G26930,
ORUFI05G27010, ORUFI05G27190, ORUFI05G27470, ORUFI05G27550, ORUFI05G27570, ORUFI05G27690, ORUFI05G27720, ORUFI05G27740, ORUFI05G27750, ORUFI05G27760, ORUFI05G27970, ORUFI05G28020, ORUFI05G28100, ORUFI05G28130, ORUFI05G28220, ORUFI05G28230, ORUFI05G28280, ORUFI05G28610, ORUFI05G28620, ORUFI05G28640, ORUFI05G28730, ORUFI05G28970, ORUFI05G29000, ORUFI05G29030, ORUFI05G29170,
ORUFI05G29500, ORUFI05G29710, ORUFI05G29900, ORUFI05G30110, ORUFI06G00050, ORUFI06G00070, ORUFI06G00150, ORUFI06G00220, ORUFI06G00450, ORUFI06G00470, ORUFI06G00590, ORUFI06G00650, ORUFI06G00700, ORUFI06G00740, ORUFI06G00940, ORUFI06G01060, ORUFI06G01170, ORUFI06G01390, ORUFI06G01450, ORUFI06G01540, ORUFI06G01680, ORUFI06G01730, ORUFI06G02400, ORUFI06G02580, ORUFI06G02650,
ORUFI06G02670, ORUFI06G02720, ORUFI06G02940, ORUFI06G03110, ORUFI06G03140, ORUFI06G03200, ORUFI06G03400, ORUFI06G03420, ORUFI06G03460, ORUFI06G03560, ORUFI06G03610, ORUFI06G03800, ORUFI06G04000, ORUFI06G04020, ORUFI06G04100, ORUFI06G04270, ORUFI06G04290, ORUFI06G04510, ORUFI06G04700, ORUFI06G04730, ORUFI06G04760, ORUFI06G04890, ORUFI06G05190, ORUFI06G05450, ORUFI06G05600,
ORUFI06G06080, ORUFI06G06170, ORUFI06G06180, ORUFI06G06220, ORUFI06G06230, ORUFI06G06270, ORUFI06G06300, ORUFI06G06330, ORUFI06G06340, ORUFI06G06380, ORUFI06G06470, ORUFI06G06540, ORUFI06G06640, ORUFI06G07040, ORUFI06G07080, ORUFI06G07250, ORUFI06G07470, ORUFI06G07570, ORUFI06G07590, ORUFI06G07630, ORUFI06G07680, ORUFI06G07720, ORUFI06G07730, ORUFI06G07800, ORUFI06G08080,
ORUFI06G08230, ORUFI06G08240, ORUFI06G08350, ORUFI06G08610, ORUFI06G08670, ORUFI06G08720, ORUFI06G08950, ORUFI06G09000, ORUFI06G09040, ORUFI06G09070, ORUFI06G09130, ORUFI06G09260, ORUFI06G09470, ORUFI06G09610, ORUFI06G09620, ORUFI06G09770, ORUFI06G09850, ORUFI06G10050, ORUFI06G10370, ORUFI06G10420, ORUFI06G10500, ORUFI06G10670, ORUFI06G10790, ORUFI06G11370, ORUFI06G11460,
ORUFI06G11550, ORUFI06G11940, ORUFI06G12450, ORUFI06G12710, ORUFI06G12880, ORUFI06G12980, ORUFI06G13010, ORUFI06G13080, ORUFI06G13130, ORUFI06G13210, ORUFI06G13490, ORUFI06G13820, ORUFI06G14040, ORUFI06G14070, ORUFI06G14110, ORUFI06G14160, ORUFI06G14250, ORUFI06G14430, ORUFI06G14440, ORUFI06G15000, ORUFI06G15350, ORUFI06G15730, ORUFI06G15860, ORUFI06G15980, ORUFI06G16170,
ORUFI06G16300, ORUFI06G16670, ORUFI06G17340, ORUFI06G17730, ORUFI06G17770, ORUFI06G17970, ORUFI06G18060, ORUFI06G18070, ORUFI06G18120, ORUFI06G18590, ORUFI06G18970, ORUFI06G19180, ORUFI06G19460, ORUFI06G19610, ORUFI06G19820, ORUFI06G19900, ORUFI06G19910, ORUFI06G19950, ORUFI06G20180, ORUFI06G20400, ORUFI06G20410, ORUFI06G20440, ORUFI06G20460, ORUFI06G20540, ORUFI06G20960,
ORUFI06G21010, ORUFI06G21130, ORUFI06G21510, ORUFI06G21530, ORUFI06G21700, ORUFI06G21980, ORUFI06G22030, ORUFI06G22060, ORUFI06G22080, ORUFI06G22100, ORUFI06G22270, ORUFI06G22280, ORUFI06G22320, ORUFI06G22350, ORUFI06G22830, ORUFI06G23080, ORUFI06G23250, ORUFI06G23300, ORUFI06G23420, ORUFI06G23480, ORUFI06G23510, ORUFI06G23570, ORUFI06G23690, ORUFI06G23970, ORUFI06G24100,
ORUFI06G24600, ORUFI06G24660, ORUFI06G24720, ORUFI06G24730, ORUFI06G24780, ORUFI06G24950, ORUFI06G25330, ORUFI06G25460, ORUFI06G25770, ORUFI06G26040, ORUFI06G26120, ORUFI06G26910, ORUFI06G26930, ORUFI06G27120, ORUFI06G27240, ORUFI06G27300, ORUFI06G27430, ORUFI06G27600, ORUFI06G27890, ORUFI06G27920, ORUFI06G28020, ORUFI06G28270, ORUFI06G28330, ORUFI06G28340, ORUFI06G28620,
ORUFI06G28630, ORUFI06G28750, ORUFI06G28930, ORUFI06G28950, ORUFI06G29010, ORUFI06G29160, ORUFI06G29260, ORUFI06G29280, ORUFI06G29300, ORUFI06G29380, ORUFI06G29530, ORUFI06G29540, ORUFI06G29730, ORUFI06G29740, ORUFI06G29760, ORUFI06G29920, ORUFI06G29940, ORUFI06G30090, ORUFI06G30150, ORUFI06G30190, ORUFI06G30210, ORUFI07G00050, ORUFI07G00130, ORUFI07G00150, ORUFI07G00160,
ORUFI07G00410, ORUFI07G00670, ORUFI07G00690, ORUFI07G00750, ORUFI07G00760, ORUFI07G00940, ORUFI07G00980, ORUFI07G01190, ORUFI07G01270, ORUFI07G01300, ORUFI07G01490, ORUFI07G02020, ORUFI07G02040, ORUFI07G02060, ORUFI07G02090, ORUFI07G02190, ORUFI07G02350, ORUFI07G02440, ORUFI07G02540, ORUFI07G02950, ORUFI07G02970, ORUFI07G03020, ORUFI07G03050, ORUFI07G03080, ORUFI07G03090,
ORUFI07G03120, ORUFI07G03390, ORUFI07G03430, ORUFI07G03520, ORUFI07G03530, ORUFI07G04070, ORUFI07G04130, ORUFI07G04240, ORUFI07G04410, ORUFI07G04480, ORUFI07G04550, ORUFI07G04560, ORUFI07G04620, ORUFI07G04640, ORUFI07G04680, ORUFI07G04950, ORUFI07G05340, ORUFI07G05420, ORUFI07G05770, ORUFI07G05930, ORUFI07G05970, ORUFI07G06010, ORUFI07G06040, ORUFI07G06320, ORUFI07G06330,
ORUFI07G06360, ORUFI07G06370, ORUFI07G06520, ORUFI07G06600, ORUFI07G06690, ORUFI07G06980, ORUFI07G07010, ORUFI07G07110, ORUFI07G07130, ORUFI07G07140, ORUFI07G07150, ORUFI07G07310, ORUFI07G07320, ORUFI07G07410, ORUFI07G07810, ORUFI07G08000, ORUFI07G08590, ORUFI07G08890, ORUFI07G09790, ORUFI07G09940, ORUFI07G10100, ORUFI07G10280, ORUFI07G10490, ORUFI07G10750, ORUFI07G11080,
ORUFI07G11590, ORUFI07G11650, ORUFI07G11660, ORUFI07G11770, ORUFI07G11910, ORUFI07G11950, ORUFI07G11990, ORUFI07G12180, ORUFI07G12300, ORUFI07G12310, ORUFI07G12350, ORUFI07G12530, ORUFI07G12560, ORUFI07G12690, ORUFI07G12990, ORUFI07G13020, ORUFI07G13080, ORUFI07G13360, ORUFI07G13480, ORUFI07G13700, ORUFI07G13920, ORUFI07G14110, ORUFI07G14300, ORUFI07G14330, ORUFI07G14560,
ORUFI07G14670, ORUFI07G15140, ORUFI07G15150, ORUFI07G15180, ORUFI07G15470, ORUFI07G15610, ORUFI07G15670, ORUFI07G15780, ORUFI07G15810, ORUFI07G16000, ORUFI07G16160, ORUFI07G16190, ORUFI07G16250, ORUFI07G16650, ORUFI07G16990, ORUFI07G17290, ORUFI07G17400, ORUFI07G17410, ORUFI07G17700, ORUFI07G17710, ORUFI07G17820, ORUFI07G18160, ORUFI07G18350, ORUFI07G18500, ORUFI07G18580,
ORUFI07G18840, ORUFI07G18890, ORUFI07G18900, ORUFI07G19070, ORUFI07G19260, ORUFI07G19460, ORUFI07G19910, ORUFI07G19930, ORUFI07G19950, ORUFI07G20230, ORUFI07G20490, ORUFI07G20520, ORUFI07G20570, ORUFI07G20610, ORUFI07G21010, ORUFI07G21520, ORUFI07G21660, ORUFI07G21860, ORUFI07G22500, ORUFI07G22680, ORUFI07G22700, ORUFI07G22710, ORUFI07G22850, ORUFI07G22860, ORUFI07G23070,
ORUFI07G23300, ORUFI07G23320, ORUFI07G23330, ORUFI07G23370, ORUFI07G23460, ORUFI07G23700, ORUFI07G23720, ORUFI07G23940, ORUFI07G24120, ORUFI07G24410, ORUFI07G24550, ORUFI07G24800, ORUFI07G24840, ORUFI07G24860, ORUFI07G24960, ORUFI07G25780, ORUFI07G25810, ORUFI07G25920, ORUFI07G26010, ORUFI07G26090, ORUFI07G26120, ORUFI07G26350, ORUFI07G26730, ORUFI07G26910, ORUFI07G26960,
ORUFI07G27060, ORUFI07G27380, ORUFI07G27700, ORUFI07G27740, ORUFI07G27890, ORUFI07G28030, ORUFI07G28050, ORUFI07G28400, ORUFI07G28440, ORUFI08G00040, ORUFI08G00130, ORUFI08G00290, ORUFI08G00320, ORUFI08G00490, ORUFI08G00700, ORUFI08G00730, ORUFI08G00920, ORUFI08G00980, ORUFI08G01010, ORUFI08G01020, ORUFI08G01100, ORUFI08G01230, ORUFI08G01290, ORUFI08G01480, ORUFI08G01500,
ORUFI08G01680, ORUFI08G01850, ORUFI08G01970, ORUFI08G02930, ORUFI08G03170, ORUFI08G03180, ORUFI08G03240, ORUFI08G03320, ORUFI08G03450, ORUFI08G03650, ORUFI08G03810, ORUFI08G03840, ORUFI08G04030, ORUFI08G04040, ORUFI08G04320, ORUFI08G04380, ORUFI08G04450, ORUFI08G04460, ORUFI08G04580, ORUFI08G04760, ORUFI08G04850, ORUFI08G04980, ORUFI08G05030, ORUFI08G05200, ORUFI08G05380,
ORUFI08G05460, ORUFI08G05490, ORUFI08G05690, ORUFI08G05720, ORUFI08G05750, ORUFI08G05960, ORUFI08G05990, ORUFI08G06030, ORUFI08G06370, ORUFI08G06660, ORUFI08G06670, ORUFI08G06700, ORUFI08G06840, ORUFI08G06960, ORUFI08G07100, ORUFI08G07180, ORUFI08G07190, ORUFI08G07330, ORUFI08G07340, ORUFI08G07510, ORUFI08G07780, ORUFI08G08020, ORUFI08G08060, ORUFI08G08580, ORUFI08G08590,
ORUFI08G08770, ORUFI08G08780, ORUFI08G08910, ORUFI08G09020, ORUFI08G09060, ORUFI08G09620, ORUFI08G09680, ORUFI08G09810, ORUFI08G09850, ORUFI08G10080, ORUFI08G10380, ORUFI08G10580, ORUFI08G10930, ORUFI08G10940, ORUFI08G11000, ORUFI08G11440, ORUFI08G11470, ORUFI08G11720, ORUFI08G11780, ORUFI08G12570, ORUFI08G12880, ORUFI08G12920, ORUFI08G13180, ORUFI08G13310, ORUFI08G13390,
ORUFI08G13400, ORUFI08G13480, ORUFI08G13580, ORUFI08G14070, ORUFI08G14090, ORUFI08G14260, ORUFI08G14270, ORUFI08G14540, ORUFI08G14760, ORUFI08G15230, ORUFI08G15370, ORUFI08G15450, ORUFI08G15790, ORUFI08G15880, ORUFI08G16280, ORUFI08G16290, ORUFI08G16470, ORUFI08G16500, ORUFI08G16640, ORUFI08G16650, ORUFI08G16700, ORUFI08G16900, ORUFI08G16930, ORUFI08G17220, ORUFI08G17390,
ORUFI08G17410, ORUFI08G17590, ORUFI08G17610, ORUFI08G17700, ORUFI08G18040, ORUFI08G18230, ORUFI08G18440, ORUFI08G18840, ORUFI08G18960, ORUFI08G19280, ORUFI08G19400, ORUFI08G19490, ORUFI08G19550, ORUFI08G19770, ORUFI08G20410, ORUFI08G20420, ORUFI08G20430, ORUFI08G20450, ORUFI08G20560, ORUFI08G20640, ORUFI08G21310, ORUFI08G21430, ORUFI08G21550, ORUFI08G21730, ORUFI08G21750,
ORUFI08G21970, ORUFI08G22000, ORUFI08G22120, ORUFI08G22140, ORUFI08G22280, ORUFI08G22310, ORUFI08G22470, ORUFI08G22710, ORUFI08G22740, ORUFI08G22780, ORUFI08G22800, ORUFI08G22820, ORUFI08G22940, ORUFI08G23030, ORUFI08G23150, ORUFI08G23160, ORUFI08G23330, ORUFI08G23400, ORUFI08G23430, ORUFI08G23580, ORUFI08G23600, ORUFI08G23700, ORUFI08G23790, ORUFI08G24150, ORUFI08G24260,
ORUFI08G24280, ORUFI08G24440, ORUFI08G24820, ORUFI08G24890, ORUFI08G25310, ORUFI08G25640, ORUFI08G25960, ORUFI08G25970, ORUFI08G25990, ORUFI08G26000, ORUFI08G26110, ORUFI08G26230, ORUFI08G26250, ORUFI09G00030, ORUFI09G00130, ORUFI09G00420, ORUFI09G00560, ORUFI09G00740, ORUFI09G00950, ORUFI09G01080, ORUFI09G01140, ORUFI09G01350, ORUFI09G01440, ORUFI09G01500, ORUFI09G01590,
ORUFI09G01660, ORUFI09G01670, ORUFI09G01680, ORUFI09G01990, ORUFI09G02070, ORUFI09G02090, ORUFI09G02170, ORUFI09G02210, ORUFI09G02240, ORUFI09G02280, ORUFI09G02490, ORUFI09G02500, ORUFI09G03190, ORUFI09G03600, ORUFI09G03630, ORUFI09G03710, ORUFI09G03820, ORUFI09G03870, ORUFI09G03950, ORUFI09G04020, ORUFI09G04160, ORUFI09G04180, ORUFI09G04340, ORUFI09G04410, ORUFI09G04460,
ORUFI09G04540, ORUFI09G04740, ORUFI09G04860, ORUFI09G05250, ORUFI09G05440, ORUFI09G05460, ORUFI09G05550, ORUFI09G05780, ORUFI09G05940, ORUFI09G06140, ORUFI09G06360, ORUFI09G06490, ORUFI09G06580, ORUFI09G06610, ORUFI09G06650, ORUFI09G06750, ORUFI09G06930, ORUFI09G06970, ORUFI09G07320, ORUFI09G07330, ORUFI09G07370, ORUFI09G07430, ORUFI09G07760, ORUFI09G07940, ORUFI09G08420,
ORUFI09G08520, ORUFI09G08700, ORUFI09G08770, ORUFI09G08810, ORUFI09G08820, ORUFI09G08840, ORUFI09G09150, ORUFI09G09210, ORUFI09G09340, ORUFI09G09780, ORUFI09G10020, ORUFI09G10450, ORUFI09G10510, ORUFI09G10820, ORUFI09G10930, ORUFI09G11150, ORUFI09G11210, ORUFI09G11310, ORUFI09G11360, ORUFI09G11370, ORUFI09G11640, ORUFI09G11750, ORUFI09G11870, ORUFI09G11940, ORUFI09G12070,
ORUFI09G12320, ORUFI09G12820, ORUFI09G13280, ORUFI09G13360, ORUFI09G13380, ORUFI09G13450, ORUFI09G13730, ORUFI09G14010, ORUFI09G14150, ORUFI09G14800, ORUFI09G14910, ORUFI09G15220, ORUFI09G15260, ORUFI09G15290, ORUFI09G15630, ORUFI09G15890, ORUFI09G15910, ORUFI09G16010, ORUFI09G16020, ORUFI09G16130, ORUFI09G16170, ORUFI09G16220, ORUFI09G16400, ORUFI09G16470, ORUFI09G16490,
ORUFI09G16810, ORUFI09G16850, ORUFI09G16860, ORUFI09G17030, ORUFI09G17080, ORUFI09G17110, ORUFI09G17180, ORUFI09G17210, ORUFI09G17620, ORUFI09G17770, ORUFI09G17840, ORUFI09G17990, ORUFI09G18180, ORUFI09G18360, ORUFI09G18420, ORUFI09G18910, ORUFI09G19040, ORUFI09G19080, ORUFI09G19100, ORUFI09G19200, ORUFI09G19220, ORUFI09G19450, ORUFI09G19570, ORUFI09G19770, ORUFI09G19790,
ORUFI09G20130, ORUFI09G20360, ORUFI09G20490, ORUFI09G20650, ORUFI09G20660, ORUFI09G20780, ORUFI09G20990, ORUFI09G21080, ORUFI09G21290, ORUFI09G22030, ORUFI09G22150, ORUFI09G22170, ORUFI10G00020, ORUFI10G00080, ORUFI10G00220, ORUFI10G00270, ORUFI10G00490, ORUFI10G00550, ORUFI10G00640, ORUFI10G00650, ORUFI10G00660, ORUFI10G00930, ORUFI10G01000, ORUFI10G01020, ORUFI10G01040,
ORUFI10G01060, ORUFI10G01150, ORUFI10G01160, ORUFI10G01430, ORUFI10G01450, ORUFI10G01470, ORUFI10G01650, ORUFI10G01780, ORUFI10G01990, ORUFI10G02020, ORUFI10G02100, ORUFI10G02240, ORUFI10G02340, ORUFI10G02380, ORUFI10G02440, ORUFI10G02460, ORUFI10G02560, ORUFI10G02570, ORUFI10G02920, ORUFI10G02980, ORUFI10G03080, ORUFI10G03110, ORUFI10G03180, ORUFI10G03340, ORUFI10G03500,
ORUFI10G03750, ORUFI10G03770, ORUFI10G03850, ORUFI10G04310, ORUFI10G04340, ORUFI10G04440, ORUFI10G04590, ORUFI10G04610, ORUFI10G04700, ORUFI10G05080, ORUFI10G05360, ORUFI10G05900, ORUFI10G06090, ORUFI10G06760, ORUFI10G06840, ORUFI10G06880, ORUFI10G06900, ORUFI10G06940, ORUFI10G06990, ORUFI10G07120, ORUFI10G07480, ORUFI10G07580, ORUFI10G07910, ORUFI10G08130, ORUFI10G08490,
ORUFI10G08740, ORUFI10G08810, ORUFI10G08880, ORUFI10G09000, ORUFI10G09040, ORUFI10G09450, ORUFI10G09570, ORUFI10G09670, ORUFI10G09790, ORUFI10G09800, ORUFI10G09840, ORUFI10G09850, ORUFI10G09940, ORUFI10G10090, ORUFI10G10110, ORUFI10G10360, ORUFI10G10460, ORUFI10G10850, ORUFI10G10860, ORUFI10G10870, ORUFI10G11100, ORUFI10G11270, ORUFI10G11650, ORUFI10G11660, ORUFI10G11670,
ORUFI10G11700, ORUFI10G11860, ORUFI10G12050, ORUFI10G12140, ORUFI10G12840, ORUFI10G12940, ORUFI10G12960, ORUFI10G13050, ORUFI10G13170, ORUFI10G13330, ORUFI10G13370, ORUFI10G13520, ORUFI10G13640, ORUFI10G13650, ORUFI10G13720, ORUFI10G13730, ORUFI10G13960, ORUFI10G14040, ORUFI10G14060, ORUFI10G14110, ORUFI10G14140, ORUFI10G14150, ORUFI10G14440, ORUFI10G14490, ORUFI10G14540,
ORUFI10G14550, ORUFI10G14570, ORUFI10G14600, ORUFI10G14740, ORUFI10G14890, ORUFI10G15010, ORUFI10G15080, ORUFI10G15110, ORUFI10G15430, ORUFI10G15460, ORUFI10G15560, ORUFI10G15590, ORUFI10G15620, ORUFI10G15640, ORUFI10G15650, ORUFI10G15710, ORUFI10G15720, ORUFI10G15790, ORUFI10G15970, ORUFI10G16320, ORUFI10G16370, ORUFI10G16410, ORUFI10G16480, ORUFI10G16560, ORUFI10G16780,
ORUFI10G16860, ORUFI10G16910, ORUFI10G17160, ORUFI10G17410, ORUFI10G17520, ORUFI10G17970, ORUFI10G18080, ORUFI10G18290, ORUFI10G18380, ORUFI10G18590, ORUFI10G18630, ORUFI10G18770, ORUFI10G18850, ORUFI10G19050, ORUFI10G19200, ORUFI10G19280, ORUFI10G19310, ORUFI10G19510, ORUFI10G19540, ORUFI10G19780, ORUFI10G19900, ORUFI10G20050, ORUFI10G20150, ORUFI10G20290, ORUFI10G20650,
ORUFI10G20780, ORUFI11G00030, ORUFI11G00080, ORUFI11G00120, ORUFI11G00180, ORUFI11G00190, ORUFI11G00570, ORUFI11G00650, ORUFI11G00670, ORUFI11G00830, ORUFI11G00840, ORUFI11G00940, ORUFI11G01000, ORUFI11G01160, ORUFI11G01400, ORUFI11G01450, ORUFI11G01870, ORUFI11G02030, ORUFI11G02230, ORUFI11G02500, ORUFI11G02880, ORUFI11G02950, ORUFI11G03330, ORUFI11G03440, ORUFI11G03660,
ORUFI11G03870, ORUFI11G04030, ORUFI11G04090, ORUFI11G04340, ORUFI11G04690, ORUFI11G04700, ORUFI11G04710, ORUFI11G05050, ORUFI11G05230, ORUFI11G05510, ORUFI11G05950, ORUFI11G06000, ORUFI11G06210, ORUFI11G06270, ORUFI11G06320, ORUFI11G06660, ORUFI11G06810, ORUFI11G06980, ORUFI11G07170, ORUFI11G07220, ORUFI11G07260, ORUFI11G07400, ORUFI11G07410, ORUFI11G07620, ORUFI11G07960,
ORUFI11G08220, ORUFI11G08360, ORUFI11G08510, ORUFI11G08530, ORUFI11G08540, ORUFI11G08690, ORUFI11G08990, ORUFI11G09020, ORUFI11G09210, ORUFI11G09280, ORUFI11G09290, ORUFI11G09400, ORUFI11G09530, ORUFI11G09540, ORUFI11G09590, ORUFI11G09660, ORUFI11G09670, ORUFI11G09710, ORUFI11G09870, ORUFI11G09880, ORUFI11G10150, ORUFI11G10410, ORUFI11G10490, ORUFI11G10620, ORUFI11G10650,
ORUFI11G10800, ORUFI11G11020, ORUFI11G11260, ORUFI11G11270, ORUFI11G11320, ORUFI11G11440, ORUFI11G11620, ORUFI11G11740, ORUFI11G11750, ORUFI11G12020, ORUFI11G12040, ORUFI11G12090, ORUFI11G12200, ORUFI11G12330, ORUFI11G12340, ORUFI11G12480, ORUFI11G12820, ORUFI11G12920, ORUFI11G13020, ORUFI11G13040, ORUFI11G13130, ORUFI11G13180, ORUFI11G13370, ORUFI11G13390, ORUFI11G13930,
ORUFI11G14030, ORUFI11G14080, ORUFI11G14320, ORUFI11G14530, ORUFI11G14830, ORUFI11G15040, ORUFI11G15110, ORUFI11G15830, ORUFI11G16010, ORUFI11G16060, ORUFI11G16250, ORUFI11G16280, ORUFI11G16320, ORUFI11G16390, ORUFI11G16530, ORUFI11G16540, ORUFI11G16550, ORUFI11G17040, ORUFI11G17220, ORUFI11G17400, ORUFI11G17420, ORUFI11G17460, ORUFI11G17480, ORUFI11G17560, ORUFI11G17650,
ORUFI11G17690, ORUFI11G17710, ORUFI11G17760, ORUFI11G17830, ORUFI11G17850, ORUFI11G18040, ORUFI11G18200, ORUFI11G18300, ORUFI11G18370, ORUFI11G18510, ORUFI11G18540, ORUFI11G18670, ORUFI11G18750, ORUFI11G18800, ORUFI11G18910, ORUFI11G19080, ORUFI11G19340, ORUFI11G19380, ORUFI11G20320, ORUFI11G20820, ORUFI11G20880, ORUFI11G20980, ORUFI11G21000, ORUFI11G21100, ORUFI11G21130,
ORUFI11G21740, ORUFI11G21840, ORUFI11G22240, ORUFI11G22330, ORUFI11G22510, ORUFI11G22710, ORUFI11G22740, ORUFI11G23220, ORUFI11G23280, ORUFI11G23470, ORUFI11G23550, ORUFI11G23710, ORUFI11G23800, ORUFI11G23890, ORUFI11G24020, ORUFI11G24080, ORUFI11G24150, ORUFI11G24210, ORUFI11G24270, ORUFI11G24290, ORUFI11G24680, ORUFI11G24920, ORUFI11G24940, ORUFI11G25290, ORUFI11G25470,
ORUFI11G25500, ORUFI11G25710, ORUFI11G25800, ORUFI12G00550, ORUFI12G00860, ORUFI12G00930, ORUFI12G01070, ORUFI12G01240, ORUFI12G01270, ORUFI12G01480, ORUFI12G01490, ORUFI12G01630, ORUFI12G01890, ORUFI12G01990, ORUFI12G02090, ORUFI12G02130, ORUFI12G02150, ORUFI12G02390, ORUFI12G02740, ORUFI12G02960, ORUFI12G03060, ORUFI12G03120, ORUFI12G03580, ORUFI12G03590, ORUFI12G03750,
ORUFI12G04170, ORUFI12G04200, ORUFI12G04230, ORUFI12G04250, ORUFI12G04260, ORUFI12G04380, ORUFI12G04620, ORUFI12G04660, ORUFI12G04860, ORUFI12G05100, ORUFI12G05200, ORUFI12G05210, ORUFI12G05460, ORUFI12G05680, ORUFI12G05690, ORUFI12G05710, ORUFI12G05740, ORUFI12G05830, ORUFI12G06050, ORUFI12G06160, ORUFI12G06270, ORUFI12G06340, ORUFI12G06380, ORUFI12G06410, ORUFI12G06540,
ORUFI12G06580, ORUFI12G06700, ORUFI12G06820, ORUFI12G07030, ORUFI12G07040, ORUFI12G07060, ORUFI12G07260, ORUFI12G07400, ORUFI12G07430, ORUFI12G07510, ORUFI12G07930, ORUFI12G08000, ORUFI12G08250, ORUFI12G08400, ORUFI12G08720, ORUFI12G08940, ORUFI12G09030, ORUFI12G09050, ORUFI12G09090, ORUFI12G09100, ORUFI12G09150, ORUFI12G09470, ORUFI12G09480, ORUFI12G09640, ORUFI12G09670,
ORUFI12G09850, ORUFI12G10050, ORUFI12G10140, ORUFI12G10300, ORUFI12G10490, ORUFI12G10620, ORUFI12G10860, ORUFI12G10880, ORUFI12G11430, ORUFI12G11450, ORUFI12G11460, ORUFI12G11560, ORUFI12G11850, ORUFI12G12430, ORUFI12G12700, ORUFI12G12940, ORUFI12G13090, ORUFI12G13110, ORUFI12G13130, ORUFI12G13140, ORUFI12G13300, ORUFI12G13420, ORUFI12G13590, ORUFI12G13760, ORUFI12G13960,
ORUFI12G14160, ORUFI12G14240, ORUFI12G14430, ORUFI12G14500, ORUFI12G14580, ORUFI12G14750, ORUFI12G15020, ORUFI12G15300, ORUFI12G15570, ORUFI12G15650, ORUFI12G15700, ORUFI12G15760, ORUFI12G15980, ORUFI12G16000, ORUFI12G16070, ORUFI12G16200, ORUFI12G16410, ORUFI12G16520, ORUFI12G16660, ORUFI12G17020, ORUFI12G17070, ORUFI12G17110, ORUFI12G17260, ORUFI12G17300, ORUFI12G17360,
ORUFI12G17440, ORUFI12G17490, ORUFI12G17690, ORUFI12G17730, ORUFI12G18070, ORUFI12G18120, ORUFI12G18130, ORUFI12G18150, ORUFI12G18190, ORUFI12G18400, ORUFI12G18580, ORUFI12G19030, ORUFI12G19060, ORUFI12G19260, ORUFI12G19560, ORUFI12G19680, ORUFI12G19820, ORUFI12G19960, ORUFI12G20000, ORUFI12G20180, ORUFI12G20200, ORUFI12G20390, ORUFI12G20400, ORUFI12G20640, ORUFI12G20940,
ORUFI12G21160, ORUFI12G21230, ORUFI12G21350, ORUFI12G21490, ORUFI12G21570, ORUFI12G21610, ORUFI12G21760, ORUFI12G22070, ORUFI12G22150, ORUFI12G22450
